L-homocysteine biosynthesis in Streptomyces qaidamensis

Class: Amino-acid biosynthesis. Proteins placed by automatic annotation (unreviewed entries).

Sub-pathway: L-homocysteine from S-adenosyl-L-homocysteine
Step 1 of 1: adenosylhomocysteinase (EC 3.13.2.1). Genes: ahcY (A4E84_15890, A0A143C087)
  S-adenosyl-L-homocysteine + H2O = L-homocysteine + adenosine [RHEA:21708]
